Organism: Mus musculus (translated from human by orthology)
Evidence: text mining, prediction, high-throughput screens or automatic expansion of pathway diagrams; not curated as such by hand

Text-mined or predicted regulation:
1. Runx1 regulates transcription of [this gene product] [PAZAR, DoRothEA confidence D; PMID 20019798]
2. Transcription factors without a cited paper, each regulates transcription of [this gene product]: Ctcf, Egr1, Ets1, Foxa1, Tal1, Tfap2c [PAZAR, DoRothEA confidence D]

Target: Ighv1-72
Identifier: P06328
Protein name: Ig heavy chain V region 1-72